MapMan bin: Cytoskeleton organisation > microfilament network > myosin microfilament-based motor protein activities > class XI myosin
Species: Davidia involucrata
Database: MapMan bin assignment (PLAZA 5.0)
Identifier: 20.2.4.1
Parent bin: Cytoskeleton organisation > microfilament network > myosin microfilament-based motor protein activities

Genes assigned to this bin (9):
Dinv27140, Dinv43045, Dinv29779, Dinv22941, Dinv34593, Dinv19254, Dinv36801, Dinv43954, Dinv05731
